Biotin biosynthesis in Agrobacterium oryzihabitans

Class: Cofactor biosynthesis. Proteins placed by automatic annotation (unreviewed entries).

Sub-pathway: 7,8-diaminononanoate from 8-amino-7-oxononanoate (SAM route)
Step 1 of 1: adenosylmethionine--8-amino-7-oxononanoate transaminase (EC 2.6.1.62). Genes: bioA (G3A56_22205, A0A7L5BNU6)
  (8S)-8-amino-7-oxononanoate + S-adenosyl-L-methionine = S-adenosyl-4-methylsulfanyl-2-oxobutanoate + (7R,8S)-7,8-diammoniononanoate [RHEA:16861]

Sub-pathway: biotin from 7,8-diaminononanoate
Step 1 of 2: dethiobiotin synthase (EC 6.3.3.3). Genes: bioD (G3A56_22200, A0A7L5BPM3)
  (7R,8S)-7,8-diammoniononanoate + CO2 + ATP = (4R,5S)-dethiobiotin + ADP + phosphate + 3 H(+) [RHEA:15805]
  (7R,8S)-8-amino-7-(carboxyamino)nonanoate + ATP = (4R,5S)-dethiobiotin + ADP + phosphate + H(+) [RHEA:63684]
Step 2 of 2: biotin synthase (EC 2.8.1.6). Genes: bioB (G3A56_22190, A0A7L5BNR4)
  (4R,5S)-dethiobiotin + (sulfur carrier)-SH + 2 reduced [2Fe-2S]-[ferredoxin] + 2 S-adenosyl-L-methionine = (sulfur carrier)-H + biotin + 2 5'-deoxyadenosine + 2 L-methionine + 2 oxidized [2Fe-2S]-[ferredoxin] [RHEA:22060]

Not placed at a step:
Member. Genes: bioZ (G3A56_22210, A0A7L5BNY9)
  glutaryl-CoA + malonyl-[ACP] + H(+) = 3-oxo-6-carboxyhexanoyl-[ACP] + CO2 + CoA [RHEA:67904]
  malonyl-[ACP] + an acyl-CoA + H(+) = a 3-oxoacyl-[ACP] + CO2 + CoA [RHEA:44448]
